Cholesterol metabolism in Semnornis frantzii

Class: Steroid metabolism. Proteins placed by automatic annotation (unreviewed entries).

Member: galactosylceramidase (EC 3.2.1.46); glucosylceramidase (EC 3.2.1.45). Genes: Gba_0 (SEMFRA_R05503, A0A7L2IRQ3)
  cholesteryl 3-beta-D-glucoside + H2O = cholesterol + D-glucose [RHEA:11956]
  a beta-D-galactosyl-(1<->1')-N-acylsphing-4-enine + H2O = D-galactose + an N-acylsphing-4-enine [RHEA:14297]
  a beta-D-glucosyl-(1<->1')-N-acylsphing-4-enine + H2O = an N-acylsphing-4-enine + D-glucose [RHEA:13269]
  a beta-D-glucosyl-(1<->1')-N-acylsphing-4-enine + cholesterol = cholesteryl 3-beta-D-glucoside + an N-acylsphing-4-enine [RHEA:58264]
  1-(beta-D-galactosyl)-N-dodecanoylsphing-4-enine + cholesterol = cholesteryl 3-beta-D-galactoside + N-dodecanoylsphing-4-enine [RHEA:70255]
  a beta-D-galactosyl-(1<->1')-N-acylsphing-4-enine + cholesterol = cholesteryl 3-beta-D-galactoside + an N-acylsphing-4-enine [RHEA:70235]
  beta-D-glucosyl-N-(9Z-octadecenoyl)-sphing-4E-enine + cholesterol = N-(9Z-octadecenoyl)-sphing-4-enine + cholesteryl 3-beta-D-glucoside [RHEA:58324]
  beta-D-glucosyl-N-dodecanoylsphing-4-enine + cholesterol = N-dodecanoylsphing-4-enine + cholesteryl 3-beta-D-glucoside [RHEA:70307]
  a beta-D-xylosyl-(1<->1')-N-acylsphing-4-enine + cholesterol = cholesteryl 3-beta-D-xyloside + an N-acylsphing-4-enine [RHEA:70239]
  beta-D-glucosyl-(1<->1)-N-octadecanoylsphing-4-enine + cholesterol = cholesteryl 3-beta-D-glucoside + N-octadecanoylsphing-4-enine [RHEA:70311]
  beta-D-xylosyl-(1<->1')-N-(9Z-octadecenoyl)-sphing-4-enine + cholesterol = cholesteryl 3-beta-D-xyloside + N-(9Z-octadecenoyl)-sphing-4-enine [RHEA:70251]
  beta-D-glucosyl-N-octanoylsphing-4E-enine + cholesterol = N-octanoylsphing-4-enine + cholesteryl 3-beta-D-glucoside [RHEA:70303]
  beta-D-glucosyl-(1<->1')-N-(15Z-tetracosenoyl)-sphing-4-enine + cholesterol = N-(15Z-tetracosenoyl)-sphing-4-enine + cholesteryl 3-beta-D-glucoside [RHEA:70315]
Member: galactosylceramidase (EC 3.2.1.46); glucosylceramidase (EC 3.2.1.45). Genes: Gba_1 (SEMFRA_R05506, A0A7L2IVV7)
  a beta-D-galactosyl-(1<->1')-N-acylsphing-4-enine + H2O = D-galactose + an N-acylsphing-4-enine [RHEA:14297]
  cholesteryl 3-beta-D-glucoside + H2O = cholesterol + D-glucose [RHEA:11956]
  a beta-D-glucosyl-(1<->1')-N-acylsphing-4-enine + H2O = an N-acylsphing-4-enine + D-glucose [RHEA:13269]
  a beta-D-galactosyl-(1<->1')-N-acylsphing-4-enine + cholesterol = cholesteryl 3-beta-D-galactoside + an N-acylsphing-4-enine [RHEA:70235]
  1-(beta-D-galactosyl)-N-dodecanoylsphing-4-enine + cholesterol = cholesteryl 3-beta-D-galactoside + N-dodecanoylsphing-4-enine [RHEA:70255]
  a beta-D-glucosyl-(1<->1')-N-acylsphing-4-enine + cholesterol = cholesteryl 3-beta-D-glucoside + an N-acylsphing-4-enine [RHEA:58264]
  beta-D-glucosyl-N-(9Z-octadecenoyl)-sphing-4E-enine + cholesterol = N-(9Z-octadecenoyl)-sphing-4-enine + cholesteryl 3-beta-D-glucoside [RHEA:58324]
  beta-D-glucosyl-(1<->1)-N-octadecanoylsphing-4-enine + cholesterol = cholesteryl 3-beta-D-glucoside + N-octadecanoylsphing-4-enine [RHEA:70311]
  beta-D-glucosyl-N-dodecanoylsphing-4-enine + cholesterol = N-dodecanoylsphing-4-enine + cholesteryl 3-beta-D-glucoside [RHEA:70307]
  a beta-D-xylosyl-(1<->1')-N-acylsphing-4-enine + cholesterol = cholesteryl 3-beta-D-xyloside + an N-acylsphing-4-enine [RHEA:70239]
  beta-D-xylosyl-(1<->1')-N-(9Z-octadecenoyl)-sphing-4-enine + cholesterol = cholesteryl 3-beta-D-xyloside + N-(9Z-octadecenoyl)-sphing-4-enine [RHEA:70251]
  beta-D-glucosyl-N-octanoylsphing-4E-enine + cholesterol = N-octanoylsphing-4-enine + cholesteryl 3-beta-D-glucoside [RHEA:70303]
  beta-D-glucosyl-(1<->1')-N-(15Z-tetracosenoyl)-sphing-4-enine + cholesterol = N-(15Z-tetracosenoyl)-sphing-4-enine + cholesteryl 3-beta-D-glucoside [RHEA:70315]
Member: glucosylceramidase (EC 3.2.1.45); galactosylceramidase (EC 3.2.1.46). Genes: Gba_3 (SEMFRA_R05509, A0A7L2IRQ9), Gba_2 (SEMFRA_R05507, A0A7L2ITK5)
  1-(beta-D-galactosyl)-N-dodecanoylsphing-4-enine + cholesterol = cholesteryl 3-beta-D-galactoside + N-dodecanoylsphing-4-enine [RHEA:70255]
  a beta-D-glucosyl-(1<->1')-N-acylsphing-4-enine + H2O = an N-acylsphing-4-enine + D-glucose [RHEA:13269]
  a beta-D-glucosyl-(1<->1')-N-acylsphing-4-enine + cholesterol = cholesteryl 3-beta-D-glucoside + an N-acylsphing-4-enine [RHEA:58264]
  cholesteryl 3-beta-D-glucoside + H2O = cholesterol + D-glucose [RHEA:11956]
  a beta-D-galactosyl-(1<->1')-N-acylsphing-4-enine + cholesterol = cholesteryl 3-beta-D-galactoside + an N-acylsphing-4-enine [RHEA:70235]
  beta-D-glucosyl-N-(9Z-octadecenoyl)-sphing-4E-enine + cholesterol = N-(9Z-octadecenoyl)-sphing-4-enine + cholesteryl 3-beta-D-glucoside [RHEA:58324]
  a beta-D-galactosyl-(1<->1')-N-acylsphing-4-enine + H2O = D-galactose + an N-acylsphing-4-enine [RHEA:14297]
  beta-D-glucosyl-N-octanoylsphing-4E-enine + cholesterol = N-octanoylsphing-4-enine + cholesteryl 3-beta-D-glucoside [RHEA:70303]
  beta-D-glucosyl-(1<->1')-N-(15Z-tetracosenoyl)-sphing-4-enine + cholesterol = N-(15Z-tetracosenoyl)-sphing-4-enine + cholesteryl 3-beta-D-glucoside [RHEA:70315]
  beta-D-xylosyl-(1<->1')-N-(9Z-octadecenoyl)-sphing-4-enine + cholesterol = cholesteryl 3-beta-D-xyloside + N-(9Z-octadecenoyl)-sphing-4-enine [RHEA:70251]
  a beta-D-xylosyl-(1<->1')-N-acylsphing-4-enine + cholesterol = cholesteryl 3-beta-D-xyloside + an N-acylsphing-4-enine [RHEA:70239]
  beta-D-glucosyl-N-dodecanoylsphing-4-enine + cholesterol = N-dodecanoylsphing-4-enine + cholesteryl 3-beta-D-glucoside [RHEA:70307]
  beta-D-glucosyl-(1<->1)-N-octadecanoylsphing-4-enine + cholesterol = cholesteryl 3-beta-D-glucoside + N-octadecanoylsphing-4-enine [RHEA:70311]
Other members. Genes: Star_0 (SEMFRA_R05902, A0A7L2IC46), Star_1 (SEMFRA_R07501, A0A7L2ISH8)
